# Butanoate metabolism - Colletotrichum destructivum
KEGG pathway cdet00650
Organism: Colletotrichum destructivum (Eukaryotes > Fungi > Ascomycetes > Sordariomycetes)
Projected from a reference pathway through KEGG orthologs, so not all of it need apply to this organism.
Class: Metabolism > Carbohydrate metabolism

GABA (gamma-Aminobutyrate) shunt (module M00027, complete in this genome):
1. L-Glutamate => 4-Aminobutanoate. L-Glutamate <=> 4-Aminobutanoate + CO2 (R00261, EC 4.1.1.15). Catalysed by glutamate decarboxylase: CDEST_03550 (87940053), CDEST_07332 (87943835), CDEST_08063 (87944566).
2. 4-Aminobutanoate <=> Succinate semialdehyde. 4-Aminobutanoate + 2-Oxoglutarate <=> Succinate semialdehyde + L-Glutamate (R01648, EC 2.6.1.19). Catalysed by 4-aminobutyrate aminotransferase / (S)-3-amino-2-methylpropionate transaminase: CDEST_00940 (87937443), CDEST_07438 (87943941).
3. Succinate semialdehyde => Succinate. Succinate semialdehyde + NAD+ + H2O <=> Succinate + NADH + H+ (R00713, EC 1.2.1.16). Catalysed by succinate-semialdehyde dehydrogenase / glutarate-semialdehyde dehydrogenase: CDEST_02324 (87938827), CDEST_02473 (87938976), CDEST_07437 (87943940), CDEST_12119 (87948619). Alternatively: Succinate semialdehyde + NADP+ + H2O <=> Succinate + NADPH + H+ (R00714, EC 1.2.1.16, 1.2.1.79). Catalysed by succinate-semialdehyde dehydrogenase / glutarate-semialdehyde dehydrogenase: CDEST_02324, CDEST_02473, CDEST_07437, CDEST_12119.

Ketone body biosynthesis, acetyl-CoA => acetoacetate/3-hydroxybutyrate/acetone (module M00088, partly present):
1. Acetyl-CoA <=> Acetoacetyl-CoA. 2 Acetyl-CoA <=> CoA + Acetoacetyl-CoA (R00238, EC 2.3.1.9). Catalysed by acetyl-CoA C-acetyltransferase: CDEST_05257 (87941760), CDEST_12245 (87948745).
2. Acetoacetyl-CoA + Acetyl-CoA => (S)-3-Hydroxy-3-methylglutaryl-CoA. (S)-3-Hydroxy-3-methylglutaryl-CoA + CoA <=> Acetyl-CoA + H2O + Acetoacetyl-CoA (R01978, EC 2.3.3.10). Catalysed by hydroxymethylglutaryl-CoA synthase: CDEST_11218 (87947718), CDEST_11411 (87947911).
3. (S)-3-Hydroxy-3-methylglutaryl-CoA => Acetoacetate + Acetyl-CoA. (S)-3-Hydroxy-3-methylglutaryl-CoA <=> Acetyl-CoA + Acetoacetate (R01360, EC 4.1.3.4). Catalysed by hydroxymethylglutaryl-CoA lyase: CDEST_06964 (87943467), CDEST_12377 (87948877).
4. Acetoacetate <=> (R)-3-Hydroxybutanoate. (R)-3-Hydroxybutanoate + NAD+ <=> Acetoacetate + NADH + H+ (R01361, EC 1.1.1.30). Catalysed by 3-hydroxybutyrate dehydrogenase: CDEST_08121 (87944624).
5. From the product of step 3: Acetoacetate => Acetone. Reaction R01366. No gene is listed for this step.

Further reactions:
- Acetoacetate <=> Acetoacetyl-CoA. Succinyl-CoA + Acetoacetate <=> Succinate + Acetoacetyl-CoA (R00410, EC 2.8.3.5). Catalysed by 3-oxoacid CoA-transferase: CDEST_03418 (87939921), CDEST_11753 (87948253).
- Acetoacetate => Acetoacetyl-CoA. ATP + Acetoacetate + CoA <=> AMP + Diphosphate + Acetoacetyl-CoA (R01357, EC 6.2.1.16). Catalysed by acetoacetyl-CoA synthetase: CDEST_00193 (87936696), CDEST_04618 (87941121).
- Propan-2-ol <=> Acetone. Propan-2-ol + NAD+ <=> Acetone + NADH + H+ (R10703, EC 1.1.1.-). Catalysed by alcohol dehydrogenase: CDEST_09417 (87945920).
- Pyruvate => (S)-2-Acetolactate. (S)-2-Acetolactate + CO2 <=> 2 Pyruvate (R00226, EC 2.2.1.6). Catalysed by acetolactate synthase I/II/III large subunit: CDEST_09719 (87946222); acetolactate synthase I/III small subunit: CDEST_06694 (87943197).
- Crotonoyl-CoA <=> (S)-3-Hydroxybutanoyl-CoA. (S)-3-Hydroxybutanoyl-CoA <=> Crotonoyl-CoA + H2O (R03026, EC 4.2.1.17). Catalysed by enoyl-CoA hydratase: CDEST_00430 (87936933), CDEST_01208 (87937711).
- (S)-3-Hydroxybutanoyl-CoA <=> Acetoacetyl-CoA. (S)-3-Hydroxybutanoyl-CoA + NADP+ <=> Acetoacetyl-CoA + NADPH + H+ (R01976, EC 1.1.1.157). Catalysed by 3-hydroxybutyryl-CoA dehydrogenase: CDEST_04840 (87941343).
- 2-Oxoglutarate => 2-Hydroxyglutarate. 2-Hydroxyglutarate + FAD <=> 2-Oxoglutarate + FADH2 (R03534, EC 1.1.99.2). Catalysed by 2-hydroxyglutarate dehydrogenase: CDEST_08463 (87944966).

Modules complete in this genome:
- GABA (gamma-Aminobutyrate) shunt (M00027)
